# Protein biosynthesis > mRNA quality control > Exon Junction complex (EJC) > core components

Organism: Vaccinium macrocarpon
Source: MapMan bin assignment (PLAZA 5.0)

Protein biosynthesis > mRNA quality control > Exon Junction complex (EJC) > core components > component Magoh (1):
vmacro05443

Protein biosynthesis > mRNA quality control > Exon Junction complex (EJC) > core components > component Y14 (1):
vmacro04126

Protein biosynthesis > mRNA quality control > Exon Junction complex (EJC) > core components > component CASC3 (2):
- vmacro16945
- vmacro18925

Identifier: 17.3.1.1
Parent bin: Protein biosynthesis > mRNA quality control > Exon Junction complex (EJC)
Child terms with annotated genes: Protein biosynthesis > mRNA quality control > Exon Junction complex (EJC) > core components > component Magoh (1); Protein biosynthesis > mRNA quality control > Exon Junction complex (EJC) > core components > component Y14 (1); Protein biosynthesis > mRNA quality control > Exon Junction complex (EJC) > core components > component CASC3 (2)
